Organism: Medicago truncatula
Source: MapMan bin assignment (PLAZA 5.0)

Genes assigned to this bin (1):
- Medtr2g006020

MapMan bin: Protein biosynthesis > ribosome biogenesis > large ribosomal subunit (LSU) > LSU processome > pre-60S ribosomal subunit nuclear assembly > PES-BOP1-WDR12 (PeBoW) complex > component BOP1
Identifier: 17.1.2.2.1.10.2
Parent bin: Protein biosynthesis > ribosome biogenesis > large ribosomal subunit (LSU) > LSU processome > pre-60S ribosomal subunit nuclear assembly > PES-BOP1-WDR12 (PeBoW) complex
